Citrate cycle (TCA cycle) - Shewanella cyperi
KEGG pathway scyp00020
Organism: Shewanella cyperi (Prokaryotes > Bacteria > other Gammaproteobacteria > Shewanella)
Genes are placed on KEGG's reference pathway by orthology. The organism may not use every step.
Only part of this genome's gene assignments is listed here.
Class: Metabolism > Carbohydrate metabolism

The citrate cycle (TCA cycle, Krebs cycle) is an important aerobic pathway for the final steps of the oxidation of carbohydrates and fatty acids. The cycle starts with acetyl-CoA, the activated form of acetate, derived from glycolysis and pyruvate oxidation for carbohydrates and from beta oxidation of fatty acids. The two-carbon acetyl group in acetyl-CoA is transferred to the four-carbon compound of oxaloacetate to form the six-carbon compound of citrate. In a series of reactions two carbons in citrate are oxidized to CO2 and the reaction pathway supplies NADH for use in the oxidative phosphorylation and other metabolic processes. The pathway also supplies important precursor metabolites including 2-oxoglutarate. At the end of the cycle the remaining four-carbon part is transformed back to oxaloacetate. According to the genome sequence data, many organisms seem to lack genes for the full cycle, but contain genes for specific segments.

## Citrate cycle, second carbon oxidation, 2-oxoglutarate => oxaloacetate (module M00011, complete in this genome)
1) 2-Oxoglutarate + Enzyme N6-(lipoyl)lysine => [Dihydrolipoyllysine-residue succinyltransferase] S-succinyldihydrolipoyllysine. 2-Oxoglutarate + Thiamin diphosphate <=> 3-Carboxy-1-hydroxypropyl-ThPP + CO2 (R00621, EC 1.2.4.2). Catalysed by 2-oxoglutarate dehydrogenase E1 component: sucA (JYB88_06865). Then: 3-Carboxy-1-hydroxypropyl-ThPP + Enzyme N6-(lipoyl)lysine <=> [Dihydrolipoyllysine-residue succinyltransferase] S-succinyldihydrolipoyllysine + Thiamin diphosphate (R03316, EC 1.2.4.2). Catalysed by 2-oxoglutarate dehydrogenase E1 component: sucA. Alternatively: 2-Oxoglutarate + Enzyme N6-(lipoyl)lysine <=> [Dihydrolipoyllysine-residue succinyltransferase] S-succinyldihydrolipoyllysine + CO2 (R01700, EC 1.2.4.2). Catalysed by 2-oxoglutarate dehydrogenase E1 component: sucA.
2) [Dihydrolipoyllysine-residue succinyltransferase] S-succinyldihydrolipoyllysine <=> Succinyl-CoA + Enzyme N6-(dihydrolipoyl)lysine. Succinyl-CoA + Enzyme N6-(dihydrolipoyl)lysine <=> CoA + [Dihydrolipoyllysine-residue succinyltransferase] S-succinyldihydrolipoyllysine (R02570, EC 2.3.1.61). Catalysed by 2-oxoglutarate dehydrogenase E2 component (dihydrolipoamide succinyltransferase): odhB (JYB88_06870).
3) Enzyme N6-(dihydrolipoyl)lysine <=> Enzyme N6-(lipoyl)lysine. Enzyme N6-(dihydrolipoyl)lysine + NAD+ <=> Enzyme N6-(lipoyl)lysine + NADH + H+ (R07618, EC 1.8.1.4). Catalysed by dihydrolipoyl dehydrogenase: lpdA (JYB88_16355).
Alternative to steps 1-2: 2-Oxoglutarate <=> Succinyl-CoA. 2 Reduced ferredoxin + Succinyl-CoA + CO2 + 2 H+ <=> 2 Oxidized ferredoxin + 2-Oxoglutarate + CoA (R01197, EC 1.2.7.11, 1.2.7.3). Catalysed by 2-oxoglutarate/2-oxoacid ferredoxin oxidoreductase subunit alpha: JYB88_15365; 2-oxoglutarate/2-oxoacid ferredoxin oxidoreductase subunit beta: JYB88_15360.
4) Succinyl-CoA <=> Succinate. ATP + Succinate + CoA <=> ADP + Orthophosphate + Succinyl-CoA (R00405, EC 6.2.1.5). Catalysed by succinyl-CoA synthetase alpha subunit: sucD (JYB88_06880); succinyl-CoA synthetase beta subunit: sucC (JYB88_06875).
5) Succinate <=> Fumarate. Quinone + Succinate <=> Hydroquinone + Fumarate (R02164, EC 1.3.5.1). Catalysed by succinate dehydrogenase flavoprotein subunit: sdhA (JYB88_06855); succinate dehydrogenase cytochrome b subunit: sdhC (JYB88_06845); succinate dehydrogenase membrane anchor subunit: sdhD (JYB88_06850).
6) Fumarate <=> (S)-Malate. (S)-Malate <=> Fumarate + H2O (R01082, EC 4.2.1.2). Catalysed by fumarate hydratase, class I: JYB88_09235.
7) (S)-Malate <=> Oxaloacetate. (S)-Malate + NAD+ <=> Oxaloacetate + NADH + H+ (R00342, EC 1.1.1.37). Catalysed by malate dehydrogenase: mdh (JYB88_14595).

## Pyruvate oxidation, pyruvate => acetyl-CoA (module M00307, complete in this genome)
1) Pyruvate + Thiamin diphosphate => 2-(alpha-Hydroxyethyl)thiamine diphosphate. Pyruvate + Thiamin diphosphate <=> 2-(alpha-Hydroxyethyl)thiamine diphosphate + CO2 (R00014, EC 1.2.4.1). Catalysed by pyruvate dehydrogenase E1 component: aceE (JYB88_16365).
2) 2-(alpha-Hydroxyethyl)thiamine diphosphate + Enzyme N6-(lipoyl)lysine <=> [Dihydrolipoyllysine-residue acetyltransferase] S-acetyldihydrolipoyllysine + Thiamin diphosphate (R03270, EC 1.2.4.1). Catalysed by pyruvate dehydrogenase E1 component: aceE.
3) [Dihydrolipoyllysine-residue acetyltransferase] S-acetyldihydrolipoyllysine <=> Acetyl-CoA + Enzyme N6-(dihydrolipoyl)lysine. Acetyl-CoA + Enzyme N6-(dihydrolipoyl)lysine <=> CoA + [Dihydrolipoyllysine-residue acetyltransferase] S-acetyldihydrolipoyllysine (R02569, EC 2.3.1.12). Catalysed by pyruvate dehydrogenase E2 component (dihydrolipoyllysine-residue acetyltransferase): aceF (JYB88_16360).
Alternative to steps 1-3: Pyruvate => Acetyl-CoA. Pyruvate + CoA + NAD+ <=> Acetyl-CoA + CO2 + NADH + H+ (R00209, EC 1.2.1.104). Catalysed by pyruvate dehydrogenase E1 component: aceE; dihydrolipoyl dehydrogenase: lpdA; pyruvate dehydrogenase E2 component (dihydrolipoyllysine-residue acetyltransferase): aceF. Alternatively: 2 Reduced ferredoxin + Acetyl-CoA + CO2 + 2 H+ <=> 2 Oxidized ferredoxin + Pyruvate + CoA (R01196, EC 1.2.7.11). Catalysed by 2-oxoglutarate/2-oxoacid ferredoxin oxidoreductase subunit alpha: JYB88_15365; 2-oxoglutarate/2-oxoacid ferredoxin oxidoreductase subunit beta: JYB88_15360.
4) Enzyme N6-(dihydrolipoyl)lysine <=> Enzyme N6-(lipoyl)lysine. Reaction R07618 (lpdA), as in step 3 of module M00011.

## Citrate cycle, first carbon oxidation, oxaloacetate => 2-oxoglutarate (module M00010, complete in this genome)
1) Oxaloacetate + Acetyl-CoA <=> Citrate. Citrate + CoA <=> Acetyl-CoA + H2O + Oxaloacetate (R00351, EC 2.3.3.5). Catalysed by 2-methylcitrate synthase: prpC (JYB88_16735).
2) Citrate <=> Isocitrate. Citrate <=> cis-Aconitate + H2O (R01325, EC 4.2.1.3). Catalysed by aconitate hydratase 2 / 2-methylisocitrate dehydratase: acnB (JYB88_16330). Then: Isocitrate <=> cis-Aconitate + H2O (R01900, EC 4.2.1.3). Catalysed by aconitate hydratase 2 / 2-methylisocitrate dehydratase: acnB. Alternatively: Citrate <=> Isocitrate (R01324, EC 4.2.1.3). Catalysed by aconitate hydratase 2 / 2-methylisocitrate dehydratase: acnB.
3) Isocitrate => 2-Oxoglutarate. Reaction R01899 then R00268 or R00267 or R00709.

## Further reactions
Oxaloacetate => Phosphoenolpyruvate. ATP + Oxaloacetate <=> ADP + Phosphoenolpyruvate + CO2 (R00341, EC 4.1.1.49). Catalysed by phosphoenolpyruvate carboxykinase (ATP): JYB88_00735.

## Modules complete in this genome
Citrate cycle, first carbon oxidation, oxaloacetate => 2-oxoglutarate (M00010)
Citrate cycle, second carbon oxidation, 2-oxoglutarate => oxaloacetate (M00011)
Gluconeogenesis, oxaloacetate => fructose-6P (M00003)
Pyruvate oxidation, pyruvate => acetyl-CoA (M00307)
Methylcitrate cycle (M00982)
